Organism: Cenchrus purpureus
Source: MapMan bin assignment (PLAZA 5.0)

Genes assigned to this bin (5):
GWHGAORA038184, GWHGAORA048559, GWHGAORA042274, GWHGAORA007278, GWHGAORA048515

MapMan bin: Protein biosynthesis > aminoacyl-tRNA synthetase activities > cysteine-tRNA ligase
Identifier: 17.2.5
Parent bin: Protein biosynthesis > aminoacyl-tRNA synthetase activities
